Pathway: Neomycin, kanamycin and gentamicin biosynthesis - Oncorhynchus tshawytscha (Chinook salmon)
KEGG pathway otw00524
Organism: Oncorhynchus tshawytscha (Chinook salmon) (Eukaryotes > Animals > Fishes > other Teleostei)
Projected from a reference pathway through KEGG orthologs, so not all of it need apply to this organism.
Class: Metabolism > Biosynthesis of other secondary metabolites

## Reactions
  D-Glucose => D-Glucose 6-phosphate. ATP + D-Glucose <=> ADP + D-Glucose 6-phosphate (R00299, EC 2.7.1.1, 2.7.1.2). Catalysed by hexokinase: 112224663, 112248649, hk1 (112257180), hkdc1 (112257193), 112257904, 112262692, 112265239; glucokinase: 112248784, 112262625.

## Compounds on the reference map, across all species
L-Glutamate; UDP-glucose; D-Glucose; UDP-N-acetyl-alpha-D-glucosamine; D-Glucose 6-phosphate; Acyl-carrier protein; Tobramycin; Kanamycin B; Paromomycin; Gentamicin C1a; Neamine; Apramycin; Neomycin B; Paromamine; Ribostamycin; Kanamycin A; Kanamycin C; Gentamicin A; Gentamicin C2; 2-Deoxystreptamine; Gentamicin C1; UDP-3-ketoglucose; UDP-kanosamine; Neomycin C; 2-Deoxy-scyllo-inosose; 2-Deoxy-scyllo-inosamine; 3-Amino-2,3-dideoxy-scyllo-inosose; 2'-N-Acetylparomamine; 6'-Dehydro-6'-oxoparomamine; Xylostasin; Butirosin A; Butirosin B; 2'''-N-Acetyl-6'''-deamino-6'''-hydroxyneomycin C; 6'''-Deamino-6'''-hydroxyneomycin C; 6'''-Deamino-6'''-oxoneomycin C; Gentamicin A2; Gentamicin X2; Antibiotic G-418; Antibiotic JI-20A; Antibiotic JI-20B; Gentamicin C2b; Lividomycin A; Paromomycin II; Oxyapramycin; Nebramycin factor 4; Nebramycin 5'; 5-Ribosylparomamine; Lividomycin B; 5''-Phosphoribostamycin; gamma-L-Glutamyl-butirosin B; gamma-L-Glutamyl-[acp]; 4-Aminobutyryl-[acp]; 4-(gamma-L-Glutamylamino)butanoyl-[acp]; 4-(gamma-L-Glutamylamino)-(2S)-2-hydroxybutanoyl-[acp]; 2'-Deamino-2'-hydroxyneamine; 2'-Deamino-2'-hydroxy-6'-dehydroparomamine; 2'-Deamino-2'-hydroxyparomamine; 2'-Dehydrokanamycin A; Kanamycin X; 6''-O-Carbamoylkanamycin A; 3''-Oxoribostamycin; 6'-Oxokanamycin X; 6'-Oxokanamycin C; Kanamycin D; 3''-Deamino-3''-hydroxykanamycin B; Lividamine; 6'-Oxolividamine; 4'-Oxolividamine; 4'-Oxonebramine; Nebramine; 5''-Phosphoribosylparomamine; 2'''-N-Acetyl-6'''-deamino-6'''-hydroxyparomomycin II; 6'''-Deamino-6'''-hydroxyparomomycin II; 6'''-Deamino-6'''-oxoparomomycin II; 5'''-epi-Lividomycin B; 3''-Oxogentamicin A2; 3''-Amino-3''-deoxygentamicin A2; 6'-Oxogentamicin X2; 6'-Oxo-G418; Antibiotic JI-20Ba; Gentamicin C2a

## Drugs
  Tobramycin (JP19/USP); Apramycin (USAN/INN); Framycetin (INN); Paromomycin (INN); Bekanamycin (INN); Micronomicin (DCF); Ribostamycin (INN)

## Related pathways
  Amino sugar and nucleotide sugar metabolism
